MapMan bin: Cell wall organisation > cell wall hydroxycinnamic acids > hydroxycinnamaldehyde dehydrogenase
Species: Cucumis sativus
Database: MapMan bin assignment (MapMan store resource 536)
Identifier: 21.5.1
Parent bin: Cell wall organisation > cell wall hydroxycinnamic acids

Genes assigned to this bin (1):
- csav3_1g030610
